# Taurine and hypotaurine metabolism - Chryseobacterium joostei
KEGG pathway cjt00430
Organism: Chryseobacterium joostei (Prokaryotes > Bacteria > Bacteroidota > Chryseobacterium)
Genes are placed on KEGG's reference pathway by orthology. The organism may not use every step.
Class: Metabolism > Metabolism of other amino acids

[Reactions]
  Taurine => 5-L-Glutamyl-taurine. (5-L-Glutamyl)-peptide + Taurine <=> Peptide + 5-L-Glutamyl-taurine (R01687, EC 2.3.2.2). Catalysed by gamma-glutamyltranspeptidase / glutathione hydrolase: ggt (EG359_22185).
  L-Alanine <=> Pyruvate. L-Alanine + NAD+ + H2O <=> Pyruvate + Ammonia + NADH + H+ (R00396, EC 1.4.1.1). Catalysed by alanine dehydrogenase: EG359_21270.
